Organism: Coffea canephora
Source: PlantRegMap
Method: promoter scan with the factor's binding motif, no further support

Genes with the motif in their promoter (729):
Cc00_g00190, Cc00_g00290, Cc00_g00310, Cc00_g00330, Cc00_g00460, Cc00_g00930, Cc00_g00970, Cc00_g01020, Cc00_g01620, Cc00_g01830, Cc00_g02330, Cc00_g02490, Cc00_g03460, Cc00_g03550, Cc00_g04410, Cc00_g05650, Cc00_g05810, Cc00_g06170, Cc00_g06600, Cc00_g06690, Cc00_g07450, Cc00_g07490, Cc00_g07630, Cc00_g07660, Cc00_g07970,
Cc00_g08450, Cc00_g08750, Cc00_g08960, Cc00_g09320, Cc00_g10210, Cc00_g10680, Cc00_g10900, Cc00_g12260, Cc00_g12870, Cc00_g13220, Cc00_g13270, Cc00_g13350, Cc00_g13550, Cc00_g14110, Cc00_g14120, Cc00_g15120, Cc00_g15180, Cc00_g15250, Cc00_g15350, Cc00_g15540, Cc00_g15790, Cc00_g16760, Cc00_g18370, Cc00_g19020, Cc00_g19860,
Cc00_g20020, Cc00_g20750, Cc00_g21110, Cc00_g21200, Cc00_g21520, Cc00_g21700, Cc00_g21720, Cc00_g22480, Cc00_g22600, Cc00_g22870, Cc00_g23160, Cc00_g23480, Cc00_g23530, Cc00_g23640, Cc00_g23890, Cc00_g24280, Cc00_g25610, Cc00_g26120, Cc00_g26330, Cc00_g26650, Cc00_g26770, Cc00_g28410, Cc00_g28460, Cc00_g29070, Cc00_g29760,
Cc00_g29920, Cc00_g30280, Cc00_g30550, Cc00_g31480, Cc00_g32000, Cc00_g33360, Cc00_g33370, Cc00_g34310, Cc00_g35090, Cc00_g35100, Cc00_g35210, Cc00_g35630, Cc01_g00190, Cc01_g01570, Cc01_g01620, Cc01_g02140, Cc01_g02470, Cc01_g02520, Cc01_g03230, Cc01_g03600, Cc01_g03780, Cc01_g04150, Cc01_g05440, Cc01_g06090, Cc01_g06370,
Cc01_g06990, Cc01_g07230, Cc01_g07310, Cc01_g07440, Cc01_g07520, Cc01_g07670, Cc01_g07750, Cc01_g08170, Cc01_g08530, Cc01_g08690, Cc01_g08800, Cc01_g09340, Cc01_g09780, Cc01_g09890, Cc01_g11100, Cc01_g11230, Cc01_g11430, Cc01_g11500, Cc01_g11800, Cc01_g11940, Cc01_g12050, Cc01_g12220, Cc01_g12380, Cc01_g12580, Cc01_g12590,
Cc01_g13100, Cc01_g13690, Cc01_g13890, Cc01_g14010, Cc01_g14240, Cc01_g14500, Cc01_g14580, Cc01_g15110, Cc01_g15250, Cc01_g15360, Cc01_g15560, Cc01_g16020, Cc01_g16510, Cc01_g16540, Cc01_g16710, Cc01_g16960, Cc01_g17730, Cc01_g19400, Cc01_g19930, Cc01_g20890, Cc01_g21210, Cc01_g21220, Cc01_g21270, Cc01_g21480, Cc01_g21650,
Cc01_g21680, Cc02_g00280, Cc02_g00320, Cc02_g00450, Cc02_g00530, Cc02_g00670, Cc02_g00720, Cc02_g00760, Cc02_g01300, Cc02_g01350, Cc02_g02150, Cc02_g02360, Cc02_g02570, Cc02_g03290, Cc02_g03370, Cc02_g03590, Cc02_g04550, Cc02_g04770, Cc02_g05040, Cc02_g05390, Cc02_g06280, Cc02_g06620, Cc02_g06820, Cc02_g07390, Cc02_g07470,
Cc02_g07510, Cc02_g07570, Cc02_g07920, Cc02_g07990, Cc02_g08570, Cc02_g09180, Cc02_g09560, Cc02_g09570, Cc02_g09860, Cc02_g10560, Cc02_g11090, Cc02_g11290, Cc02_g11790, Cc02_g12130, Cc02_g13010, Cc02_g13090, Cc02_g13100, Cc02_g13180, Cc02_g13830, Cc02_g14430, Cc02_g14730, Cc02_g15320, Cc02_g16320, Cc02_g16490, Cc02_g16530,
Cc02_g16670, Cc02_g17330, Cc02_g17790, Cc02_g18660, Cc02_g18970, Cc02_g19010, Cc02_g19020, Cc02_g19270, Cc02_g19540, Cc02_g19800, Cc02_g19910, Cc02_g20040, Cc02_g20300, Cc02_g20770, Cc02_g21120, Cc02_g21240, Cc02_g21540, Cc02_g21970, Cc02_g22160, Cc02_g22400, Cc02_g23050, Cc02_g23100, Cc02_g23190, Cc02_g23410, Cc02_g24030,
Cc02_g24060, Cc02_g24100, Cc02_g24560, Cc02_g24630, Cc02_g24640, Cc02_g24920, Cc02_g25270, Cc02_g25580, Cc02_g25990, Cc02_g26130, Cc02_g26160, Cc02_g26360, Cc02_g26870, Cc02_g26880, Cc02_g27070, Cc02_g27100, Cc02_g27120, Cc02_g27260, Cc02_g27380, Cc02_g27820, Cc02_g28560, Cc02_g30310, Cc02_g30320, Cc02_g30610, Cc02_g30710,
Cc02_g30850, Cc02_g31470, Cc02_g32070, Cc02_g32220, Cc02_g32430, Cc02_g32790, Cc02_g32800, Cc02_g33240, Cc02_g34050, Cc02_g34480, Cc02_g34510, Cc02_g34610, Cc02_g34950, Cc02_g35360, Cc02_g36070, Cc02_g36320, Cc02_g36950, Cc02_g38120, Cc02_g38150, Cc02_g38270, Cc02_g38300, Cc02_g38380, Cc02_g38400, Cc02_g38430, Cc03_g00800,
Cc03_g01090, Cc03_g01320, Cc03_g01470, Cc03_g01560, Cc03_g01580, Cc03_g02050, Cc03_g02460, Cc03_g02470, Cc03_g02510, Cc03_g03060, Cc03_g03710, Cc03_g04730, Cc03_g05120, Cc03_g06140, Cc03_g06170, Cc03_g07190, Cc03_g07590, Cc03_g07650, Cc03_g07710, Cc03_g07940, Cc03_g08480, Cc03_g08940, Cc03_g09010, Cc03_g10160, Cc03_g10550,
Cc03_g11020, Cc03_g11390, Cc03_g11540, Cc03_g11890, Cc03_g11900, Cc03_g11920, Cc03_g12140, Cc03_g13790, Cc03_g14080, Cc03_g14440, Cc03_g14740, Cc03_g14920, Cc03_g15800, Cc04_g00170, Cc04_g00320, Cc04_g00340, Cc04_g00710, Cc04_g00740, Cc04_g01120, Cc04_g01530, Cc04_g01700, Cc04_g01920, Cc04_g02180, Cc04_g02340, Cc04_g02360,
Cc04_g02590, Cc04_g02600, Cc04_g03070, Cc04_g03140, Cc04_g03170, Cc04_g03750, Cc04_g03820, Cc04_g04700, Cc04_g05000, Cc04_g05090, Cc04_g05390, Cc04_g05530, Cc04_g05840, Cc04_g05940, Cc04_g05960, Cc04_g06200, Cc04_g06260, Cc04_g06290, Cc04_g06300, Cc04_g06900, Cc04_g07340, Cc04_g07410, Cc04_g07840, Cc04_g07890, Cc04_g08080,
Cc04_g08190, Cc04_g08210, Cc04_g08220, Cc04_g08520, Cc04_g09390, Cc04_g09560, Cc04_g09590, Cc04_g09600, Cc04_g09830, Cc04_g10300, Cc04_g10670, Cc04_g10950, Cc04_g11140, Cc04_g11410, Cc04_g11630, Cc04_g12140, Cc04_g12400, Cc04_g12450, Cc04_g12920, Cc04_g13280, Cc04_g13340, Cc04_g13550, Cc04_g13700, Cc04_g14110, Cc04_g14420,
Cc04_g15250, Cc04_g15430, Cc04_g16360, Cc04_g17020, Cc04_g17170, Cc05_g00400, Cc05_g00460, Cc05_g01500, Cc05_g02110, Cc05_g03800, Cc05_g04020, Cc05_g04600, Cc05_g05430, Cc05_g05700, Cc05_g06280, Cc05_g07030, Cc05_g07220, Cc05_g08120, Cc05_g08380, Cc05_g08390, Cc05_g09280, Cc05_g09380, Cc05_g09740, Cc05_g09940, Cc05_g10070,
Cc05_g10110, Cc05_g10120, Cc05_g10970, Cc05_g11790, Cc05_g11820, Cc05_g12640, Cc05_g12810, Cc05_g12950, Cc05_g13260, Cc05_g13310, Cc05_g13360, Cc05_g13430, Cc05_g13720, Cc05_g13870, Cc05_g14310, Cc05_g14370, Cc05_g14480, Cc05_g15530, Cc05_g15660, Cc05_g15930, Cc05_g16520, Cc05_g16570, Cc06_g00190, Cc06_g00820, Cc06_g01670,
Cc06_g01880, Cc06_g01970, Cc06_g02280, Cc06_g02300, Cc06_g02830, Cc06_g03300, Cc06_g03860, Cc06_g03960, Cc06_g04330, Cc06_g05330, Cc06_g05540, Cc06_g06050, Cc06_g06070, Cc06_g06130, Cc06_g06180, Cc06_g06770, Cc06_g06790, Cc06_g06980, Cc06_g07170, Cc06_g07280, Cc06_g07960, Cc06_g08790, Cc06_g09630, Cc06_g09700, Cc06_g09830,
Cc06_g10090, Cc06_g10160, Cc06_g11540, Cc06_g11740, Cc06_g12510, Cc06_g12760, Cc06_g13100, Cc06_g13220, Cc06_g13380, Cc06_g13550, Cc06_g13630, Cc06_g13700, Cc06_g14060, Cc06_g14080, Cc06_g14440, Cc06_g15480, Cc06_g15880, Cc06_g16170, Cc06_g17670, Cc06_g18310, Cc06_g18320, Cc06_g18930, Cc06_g19520, Cc06_g20290, Cc06_g20390,
Cc06_g20510, Cc06_g21620, Cc06_g22120, Cc06_g22220, Cc06_g22520, Cc06_g23030, Cc06_g23160, Cc06_g23560, Cc07_g00620, Cc07_g00760, Cc07_g01120, Cc07_g01240, Cc07_g02050, Cc07_g02630, Cc07_g03130, Cc07_g03220, Cc07_g03760, Cc07_g03790, Cc07_g03920, Cc07_g04550, Cc07_g04620, Cc07_g04660, Cc07_g05280, Cc07_g05790, Cc07_g05940,
Cc07_g06280, Cc07_g06460, Cc07_g06690, Cc07_g07120, Cc07_g07340, Cc07_g07540, Cc07_g07720, Cc07_g07840, Cc07_g07980, Cc07_g08130, Cc07_g08500, Cc07_g08820, Cc07_g09950, Cc07_g09980, Cc07_g10520, Cc07_g10790, Cc07_g11060, Cc07_g11240, Cc07_g11600, Cc07_g11770, Cc07_g12090, Cc07_g12260, Cc07_g12350, Cc07_g12430, Cc07_g14040,
Cc07_g14060, Cc07_g14360, Cc07_g14630, Cc07_g14830, Cc07_g15250, Cc07_g15560, Cc07_g15730, Cc07_g15930, Cc07_g16010, Cc07_g16270, Cc07_g16770, Cc07_g17320, Cc07_g18320, Cc07_g18440, Cc07_g18670, Cc07_g18720, Cc07_g18940, Cc07_g19010, Cc07_g19780, Cc07_g19850, Cc07_g20010, Cc07_g21360, Cc08_g00250, Cc08_g00420, Cc08_g01000,
Cc08_g01100, Cc08_g01310, Cc08_g01610, Cc08_g01780, Cc08_g02290, Cc08_g02570, Cc08_g02590, Cc08_g02670, Cc08_g02820, Cc08_g03100, Cc08_g03360, Cc08_g03510, Cc08_g03960, Cc08_g06030, Cc08_g06500, Cc08_g06700, Cc08_g06720, Cc08_g07590, Cc08_g07710, Cc08_g08680, Cc08_g09860, Cc08_g10340, Cc08_g10830, Cc08_g10940, Cc08_g11390,
Cc08_g11840, Cc08_g12750, Cc08_g12830, Cc08_g13800, Cc08_g13880, Cc08_g13890, Cc08_g14060, Cc08_g14110, Cc08_g14130, Cc08_g14190, Cc08_g14820, Cc08_g15070, Cc08_g15600, Cc08_g15680, Cc08_g16030, Cc08_g16170, Cc08_g16410, Cc08_g16620, Cc08_g16950, Cc09_g00400, Cc09_g00530, Cc09_g00660, Cc09_g00710, Cc09_g01220, Cc09_g01320,
Cc09_g01340, Cc09_g01730, Cc09_g01800, Cc09_g02110, Cc09_g02740, Cc09_g02780, Cc09_g02950, Cc09_g03020, Cc09_g03180, Cc09_g03230, Cc09_g03440, Cc09_g03470, Cc09_g04600, Cc09_g05070, Cc09_g05140, Cc09_g05640, Cc09_g06120, Cc09_g06170, Cc09_g06180, Cc09_g07220, Cc09_g07360, Cc09_g07540, Cc09_g07710, Cc09_g08070, Cc09_g08680,
Cc09_g08990, Cc09_g09180, Cc09_g09400, Cc09_g09550, Cc09_g09730, Cc09_g10300, Cc09_g10530, Cc10_g00330, Cc10_g00570, Cc10_g00730, Cc10_g01380, Cc10_g01410, Cc10_g01770, Cc10_g02300, Cc10_g02450, Cc10_g03450, Cc10_g03470, Cc10_g04140, Cc10_g05460, Cc10_g05500, Cc10_g05600, Cc10_g06780, Cc10_g07280, Cc10_g07360, Cc10_g07390,
Cc10_g07490, Cc10_g07680, Cc10_g08090, Cc10_g08240, Cc10_g08810, Cc10_g09240, Cc10_g09710, Cc10_g10310, Cc10_g10400, Cc10_g11070, Cc10_g11490, Cc10_g11940, Cc10_g12130, Cc10_g12400, Cc10_g12430, Cc10_g12610, Cc10_g13000, Cc10_g13010, Cc10_g13340, Cc10_g13350, Cc10_g13380, Cc10_g14050, Cc10_g14530, Cc10_g14650, Cc10_g14920,
Cc10_g14950, Cc10_g15450, Cc10_g16120, Cc10_g16400, Cc10_g16480, Cc11_g00060, Cc11_g00130, Cc11_g00570, Cc11_g01900, Cc11_g02230, Cc11_g02970, Cc11_g02980, Cc11_g03010, Cc11_g04600, Cc11_g05350, Cc11_g05460, Cc11_g05920, Cc11_g07290, Cc11_g07830, Cc11_g08610, Cc11_g08620, Cc11_g08830, Cc11_g08890, Cc11_g10560, Cc11_g10620,
Cc11_g11620, Cc11_g11820, Cc11_g12070, Cc11_g12900, Cc11_g12940, Cc11_g12960, Cc11_g12970, Cc11_g13430, Cc11_g13490, Cc11_g13620, Cc11_g13780, Cc11_g13820, Cc11_g14000, Cc11_g14660, Cc11_g14690, Cc11_g14960, Cc11_g15210, Cc11_g15230, Cc11_g15380, Cc11_g15910, Cc11_g16130, Cc11_g16140, Cc11_g16150, Cc11_g16180, Cc11_g16670,
Cc11_g16680, Cc11_g16780, Cc11_g17260, Cc11_g17340

Regulon: Cc09_g04740 targets
